A KEGG organism pathway
Organism: Vibrio atlanticus (Prokaryotes > Bacteria > other Gammaproteobacteria > Vibrio)
The steps and any description are KEGG's general ones. This genome's genes are matched to them by orthology.

Reaction sequence 1
(1) D-Fructose 6-phosphate => D-Glucosamine 6-phosphate. L-Glutamine + D-Fructose 6-phosphate <=> L-Glutamate + D-Glucosamine 6-phosphate (R00768, EC 2.6.1.16). Catalysed by glutamine---fructose-6-phosphate transaminase (isomerizing): VS_0394.
(2) D-Glucosamine 6-phosphate <=> alpha-D-Glucosamine 1-phosphate. alpha-D-Glucosamine 1-phosphate <=> D-Glucosamine 6-phosphate (R02060, EC 5.4.2.10). Catalysed by phosphoglucosamine mutase: VS_2488.
(3) alpha-D-Glucosamine 1-phosphate => N-Acetyl-alpha-D-glucosamine 1-phosphate. Acetyl-CoA + alpha-D-Glucosamine 1-phosphate <=> CoA + N-Acetyl-alpha-D-glucosamine 1-phosphate (R05332, EC 2.3.1.157). Catalysed by bifunctional UDP-N-acetylglucosamine pyrophosphorylase / glucosamine-1-phosphate N-acetyltransferase: VS_3150.
(4) N-Acetyl-alpha-D-glucosamine 1-phosphate => UDP-N-acetyl-alpha-D-glucosamine. UTP + N-Acetyl-alpha-D-glucosamine 1-phosphate <=> Diphosphate + UDP-N-acetyl-alpha-D-glucosamine (R00416, EC 2.7.7.23). Catalysed by bifunctional UDP-N-acetylglucosamine pyrophosphorylase / glucosamine-1-phosphate N-acetyltransferase: VS_3150.
(5) UDP-N-acetyl-alpha-D-glucosamine => UDP-N-acetyl-3-(1-carboxyvinyl)-D-glucosamine. Phosphoenolpyruvate + UDP-N-acetyl-alpha-D-glucosamine <=> UDP-N-acetyl-3-(1-carboxyvinyl)-D-glucosamine + Orthophosphate (R00660, EC 2.5.1.7). Catalysed by UDP-N-acetylglucosamine 1-carboxyvinyltransferase: VS_2744.
(6) UDP-N-acetyl-3-(1-carboxyvinyl)-D-glucosamine => UDP-N-acetylmuramate. UDP-N-acetylmuramate + NAD+ <=> UDP-N-acetyl-3-(1-carboxyvinyl)-D-glucosamine + NADH + H+ (R03191, EC 1.3.1.98). Catalysed by UDP-N-acetylmuramate dehydrogenase: VS_2980. Alternatively: UDP-N-acetylmuramate + NADP+ <=> UDP-N-acetyl-3-(1-carboxyvinyl)-D-glucosamine + NADPH + H+ (R03192, EC 1.3.1.98). Catalysed by UDP-N-acetylmuramate dehydrogenase: VS_2980.

Reaction sequence 2
(1) D-Fructose 6-phosphate <=> D-Mannose 6-phosphate. D-Mannose 6-phosphate <=> D-Fructose 6-phosphate (R00772, EC 5.3.1.8). Catalysed by mannose-6-phosphate isomerase: VS_II0608, VS_II1321.
(2) D-Mannose 6-phosphate <=> D-Mannose 1-phosphate (R01818, EC 5.4.2.8). Catalysed by phosphomannomutase: VS_II0364, VS_II0388.
(3) D-Mannose 1-phosphate <=> GDP-mannose. GTP + D-Mannose 1-phosphate <=> Diphosphate + GDP-mannose (R00885, EC 2.7.7.13). Catalysed by mannose-1-phosphate guanylyltransferase: VS_II0389.

Reaction sequence 3 (genes listed for only part of it)
(1) alpha-D-Glucose => alpha-D-Glucose 6-phosphate. Reaction R01786 or R02189. No gene is listed for this step.
(2) alpha-D-Glucose 6-phosphate <=> D-Glucose 1-phosphate. D-Glucose 1-phosphate <=> alpha-D-Glucose 6-phosphate (R00959, EC 5.4.2.2). Catalysed by phosphoglucomutase: VS_2252.
(3) D-Glucose 1-phosphate <=> UDP-glucose. UTP + D-Glucose 1-phosphate <=> Diphosphate + UDP-glucose (R00289, EC 2.7.7.9). Catalysed by UTP--glucose-1-phosphate uridylyltransferase: VS_0321.

Further reactions
1,6-Anhydro-N-acetyl-beta-muramate => N-Acetylmuramic acid 6-phosphate. ATP + 1,6-Anhydro-N-acetyl-beta-muramate + H2O <=> ADP + N-Acetylmuramic acid 6-phosphate (R12755, EC 2.7.1.170). Catalysed by anhydro-N-acetylmuramic acid kinase: VS_0545.
N-Acetyl-D-glucosamine => N-Acetyl-D-glucosamine 6-phosphate. ATP + N-Acetyl-D-glucosamine <=> ADP + N-Acetyl-D-glucosamine 6-phosphate (R01201, EC 2.7.1.59). Catalysed by N-acetylglucosamine kinase: VS_1507.
UDP-glucose <=> UDP-alpha-D-galactose (R00291, EC 5.1.3.2). Catalysed by UDP-glucose 4-epimerase: VS_II0752.
D-Glucosamine 6-phosphate => D-Fructose 6-phosphate. D-Glucosamine 6-phosphate + H2O <=> D-Fructose 6-phosphate + Ammonia (R00765, EC 3.5.99.6). Catalysed by glucosamine-6-phosphate deaminase: VS_II1435.
Chitin => N-Acetyl-D-glucosamine. Chitin + H2O <=> N-Acetyl-D-glucosamine + Chitin (R01206, EC 3.2.1.14). Catalysed by chitinase: VS_II1414.
N-Acetyl-D-glucosamine 6-phosphate => D-Glucosamine 6-phosphate. N-Acetyl-D-glucosamine 6-phosphate + H2O <=> D-Glucosamine 6-phosphate + Acetate (R02059, EC 3.5.1.25). Catalysed by N-acetylglucosamine-6-phosphate deacetylase: VS_2261.
N-Acetyl-D-glucosamine => N-Acetyl-D-glucosamine 6-phosphate. Protein N(pi)-phospho-L-histidine + N-Acetyl-D-glucosamine <=> Protein histidine + N-Acetyl-D-glucosamine 6-phosphate (R05199, EC 2.7.1.193). Catalysed by sugar PTS system EIIA component: VS_2292; N-acetylglucosamine PTS system EIICBA or EIICB component: VS_2186, VS_2260, VS_II1470.
D-Glucosamine => D-Glucosamine 6-phosphate. ATP + D-Glucosamine <=> ADP + D-Glucosamine 6-phosphate (R01961, EC 2.7.1.8). Catalysed by glucosamine kinase: VS_2512.
Chitin => Chitobiose. Chitin + H2O <=> Chitobiose + Chitin (R02334, EC 3.2.1.14). Catalysed by chitinase: VS_II1414.
Chitobiose => N-Acetyl-D-glucosamine. Chitobiose + H2O <=> 2 N-Acetyl-D-glucosamine (R00022, EC 3.2.1.52). Catalysed by beta-N-acetylhexosaminidase: VS_0546; hexosaminidase: VS_0765, VS_2513, VS_II0041.
Chitobiose => N-Acetyl-D-glucosamine + N-Acetyl-alpha-D-glucosamine 1-phosphate. Chitobiose + Orthophosphate <=> N-Acetyl-D-glucosamine + N-Acetyl-alpha-D-glucosamine 1-phosphate (R09942, EC 2.4.1.280). Catalysed by N,N'-diacetylchitobiose phosphorylase: VS_2514.
N-Acetylmuramic acid 6-phosphate <=> N-Acetyl-D-glucosamine 6-phosphate. (R)-Lactate + N-Acetyl-D-glucosamine 6-phosphate <=> N-Acetylmuramic acid 6-phosphate + H2O (R08555, EC 4.2.1.126). Catalysed by N-acetylmuramic acid 6-phosphate etherase: VS_0544.
N-Acetylmuramate => N-Acetylmuramic acid 6-phosphate. N-Acetylmuramate + Protein N(pi)-phospho-L-histidine <=> N-Acetylmuramic acid 6-phosphate + Protein histidine (R08559, EC 2.7.1.192). Catalysed by sugar PTS system EIIA component: VS_2292.
alpha-D-Glucose 6-phosphate <=> beta-D-Fructose 6-phosphate (R02740, EC 5.3.1.9). Catalysed by glucose-6-phosphate isomerase: VS_0288.
alpha-D-Glucose 6-phosphate <=> D-Fructose 6-phosphate (R13199, EC 5.3.1.9). Catalysed by glucose-6-phosphate isomerase: VS_0288.
D-Glucose 1-phosphate <=> ADP-glucose. ATP + D-Glucose 1-phosphate <=> Diphosphate + ADP-glucose (R00948, EC 2.7.7.27). Catalysed by glucose-1-phosphate adenylyltransferase: VS_1082, VS_II1279.
D-Glucose 1-phosphate => dTDP-glucose. dTTP + D-Glucose 1-phosphate <=> Diphosphate + dTDP-glucose (R02328, EC 2.7.7.24). Catalysed by glucose-1-phosphate thymidylyltransferase: rffH (VS_0228).
D-Glucose => alpha-D-Glucose 6-phosphate. Protein N(pi)-phospho-L-histidine + D-Glucose <=> Protein histidine + alpha-D-Glucose 6-phosphate (R02738, EC 2.7.1.199). Catalysed by sugar PTS system EIIA component: VS_2292; glucose PTS system EIICB or EIICBA component: VS_1032; glucose PTS system EIICBA or EIICB component: VS_2649.

The pathway described above: Amino sugar and nucleotide sugar metabolism - Vibrio atlanticus
KEGG pathway vsp00520
Class: Metabolism > Glycan biosynthesis and metabolism

Modules complete in this genome
UDP-GlcNAc biosynthesis, prokaryotes, Fru-6P => UDP-GlcNAc (M00909)
UDP-MurNAc biosynthesis, Fru-6P => UDP-MurNAc (M00995)
GDP-Man biosynthesis, Fru-6P => GDP-Man (M01000)
